Coenzyme metabolism > iron-sulfur cluster assembly machinery > mitochondrial ISC system > assembly phase > scaffold protein (ISU)
Triticum dicoccoides, MapMan bin assignment (PLAZA 5.0)

Identifier: 7.11.2.1.2
Parent bin: Coenzyme metabolism > iron-sulfur cluster assembly machinery > mitochondrial ISC system > assembly phase

Genes assigned to this bin (8):
- LOC119349620 (iron-sulfur cluster assembly protein 1-like)
- TRIDC1AG059900
- TRIDC3AG035990
- TRIDC3BG040320
- TRIDC5BG004190
- TRIDC6BG002640
- TRIDC6BG013500
- TRIDC6BG060410
